One subsystem of EMBL GEMs Luteipulveratus mongoliensis MN07 A0370, a genome-scale metabolic model of Luteipulveratus mongoliensis MN07 A0370: 8 reactions and 8 genes.
The model file names no subsystems; reactions are grouped by the subsystem or pathway that their identifiers have in BiGG, VMH, KEGG or MetaCyc, so a group may be only a fragment of its pathway.

- Mycothiol (reduced) + Bimane => 2 H+ + Bimane conjugated mycothiol (mtb) in the cytosol. BMNMSHS, no gene assigned.
- ATP + L-Cysteine + 1D-myo-inositol 2-deoxy-D-glucopyranoside => AMP + 2 H+ + Diphosphate + Cys-1D-myo-inositol 2-deoxy-D-glucopyranoside in the cytosol. Cys-1D-myo-inositol 2-deoxy-D-glucopyranoside synthase, encoded by WP_052593027.1.
- NADP+ + 2 Mycothiol (reduced) <=> H+ + NADPH + Mycothiol (oxidized - dimer) in the cytosol. MYCTR, encoded by WP_052591544.1.
- Oxidized glutathione + 2 Mycothiol (reduced) <=> 2 Reduced glutathione + Mycothiol (oxidized - dimer) in the cytosol. MYCTR2, encoded by WP_052591544.1.
- Hydrogen peroxide + Methanol => Formaldehyde + 2 H2O in the cytosol. Peroxidase (multiple substrates) (EC 1.11.1.7), encoded by WP_052589674.1.
- Formaldehyde + H2O + NAD+ => Formate + 2 H+ + NADH in the cytosol. Aldehyde dehydrogenase  formaldehyde  NAD (EC 1.2.1.46), encoded by WP_052590740.1 or WP_052590763.1 or WP_052591396.1 or WP_052594440.1.
- ATP + CoA + Formate => AMP + Formyl-CoA + Diphosphate in the cytosol. FORMCOAL, no gene assigned.
- Formyl-CoA + H2O => CoA + Formate + H+ in the cytosol. Formyl coa hydrolase (EC 3.1.2.10), encoded by WP_052593911.1.

Genes: WP_052590740.1, WP_052590763.1, WP_052591396.1, WP_052594440.1, WP_052593027.1, WP_052593911.1, WP_052591544.1, WP_052589674.1

Subsystem: Redox Metabolism